(R)-mevalonate biosynthesis in Probosciger aterrimus

Class: Metabolic intermediate biosynthesis. Proteins placed by automatic annotation (unreviewed entries).

Sub-pathway: (R)-mevalonate from acetyl-CoA
Step 2 of 3: hydroxymethylglutaryl-CoA synthase (EC 2.3.3.10). Genes: Hmgcs2 (PROATE_R07431, A0A7K5FF46), Hmgcs1 (PROATE_R05220, A0A7K5FN64)
  acetoacetyl-CoA + acetyl-CoA + H2O = (3S)-3-hydroxy-3-methylglutaryl-CoA + CoA + H(+) [RHEA:10188]
Step 3 of 3: hydroxymethylglutaryl-CoA reductase (NADPH) (EC 1.1.1.34). Genes: Hmgcr (PROATE_R12302, A0A7K5F4C0)
  (R)-mevalonate + 2 NADP(+) + CoA = (3S)-3-hydroxy-3-methylglutaryl-CoA + 2 NADPH + 2 H(+) [RHEA:15989]
